Ribosome biogenesis in eukaryotes - Actinokineospora sp. UTMC 2448
KEGG pathway actu03008
Organism: Actinokineospora sp. UTMC 2448 (Prokaryotes > Bacteria > Actinomycetota > Actinokineospora)
The steps and any description are KEGG's general ones. This genome's genes are matched to them by orthology.
Class: Genetic Information Processing > Translation

Ribosomes are the cellular factories responsible for making proteins. In eukaryotes, ribosome biogenesis involves the production and correct assembly of four rRNAs and about 80 ribosomal proteins. It requires hundreds of factors not present in the mature particle. In the absence of these proteins, ribosome biogenesis is stalled and cell growth is terminated even under optimal growth conditions. The primary pre-rRNA transcript is assembled into the 90S pre-ribosome, which contains both 40S and 60S assembly factors. Within this complex, the pre-rRNA is cleaved. pre-60S ribosomes are subjected to several sequential processing steps in the nucleoplasm involving numerous assembly intermediates before it is exported to the cytoplasm and matured into the 60S ribosomal subunit. The pre-40S ribosome is matured to the small ribosomal subunit in the cytoplasm by cleavage.

## Genes
rnc (Actkin_04917): Ribonuclease 3 [K03685; EC 3.1.26.3]
orn (Actkin_01234): Oligoribonuclease [K13288; EC 3.1.-.-]
Actkin_04820: RIO1 family protein [K07178; EC 2.7.11.1]
